Organism: Erigeron canadensis
Source: MapMan bin assignment (PLAZA 5.0)

Deaminase (1):
ECA234G0122

MapMan bin: RNA processing > RNA modification > mRNA methylation > N6-methylated AMP degradation
Identifier: 16.5.8.4
Parent bin: RNA processing > RNA modification > mRNA methylation
Child terms with annotated genes: RNA processing > RNA modification > mRNA methylation > N6-methylated AMP degradation > N6-methylated-AMP deaminase (MAPDA/ADAL) (1)
